Glutathione metabolism in Streptomyces cyaneochromogenes

Class: Sulfur metabolism. Proteins placed by automatic annotation (unreviewed entries).

Member: gamma-glutamyltransferase (EC 2.3.2.2); glutathione gamma-glutamate hydrolase (EC 3.4.19.13). Genes: ggt (EJ357_38285, A0A3S9MHB6)
  an N-terminal (5-L-glutamyl)-[peptide] + an alpha-amino acid = 5-L-glutamyl amino acid + an N-terminal L-alpha-aminoacyl-[peptide] [RHEA:23904]
  an S-substituted glutathione + H2O = an S-substituted L-cysteinylglycine + L-glutamate [RHEA:59468]
  glutathione + H2O = L-cysteinylglycine + L-glutamate [RHEA:28807]
